# Solute transport > carrier-mediated transport > anion channel / anion:proton antiporter (CLC)

Organism: Olea europaea
Source: MapMan bin assignment (PLAZA 5.0)

Genes assigned to this bin (11):
Oeu034362.1, Oeu055953.3, Oeu061894.1, Oeu000153.1, Oeu043614.1, Oeu000520.1, Oeu052882.4, Oeu002819.1, Oeu061792.2, Oeu011962.2, Oeu058777.1

Identifier: 24.2.15
Parent bin: Solute transport > carrier-mediated transport
